Pyrimidine catabolism in Clostridiales incertae sedis nov ERR1022334
Subsystem of AGORA2 Clostridiales incertae sedis nov ERR1022334, a genome-scale metabolic model of Clostridiales incertae sedis nov ERR1022334, version 2.01. It holds 14 reactions and 8 genes.

reaction | equation | compartment | EC | gene rule | PMID
BUP2: Beta-Ureidopropionase (D-3-Amino-Isobutanoate Forming) | 3-Ureidoisobutyrate + Water + 2 proton -> D-3-Amino-isobutanoate + Carbon dioxide + Ammonium | cytosol | - | Clostridiales_incertae_sedis_nov_ERR1022334.RAST.CDS.2473 | -
DCMPDAi: dCMP deaminase irreversible | dCMP + Water + proton -> dUMP + Ammonium | cytosol | - | Clostridiales_incertae_sedis_nov_ERR1022334.RAST.CDS.464 | -
NTD1: 5-Nucleotidase (dUMP) | dUMP + Water -> Deoxyuridine + hydrogenphosphate | cytosol | 3.1.3.5, 3.1.3.89 | Clostridiales_incertae_sedis_nov_ERR1022334.RAST.CDS.710 or Clostridiales_incertae_sedis_nov_ERR1022334.RAST.CDS.710 or Clostridiales_incertae_sedis_nov_ERR1022334.RAST.CDS.1579 or Clostridiales_incertae_sedis_nov_ERR1022334.RAST.CDS.2040 | -
DUTPDP: DUTP Diphosphatase | dUTP + Water -> dUMP + proton + Diphosphate | cytosol | 3.6.1.-, 3.6.1.23, 3.6.1.9 | Clostridiales_incertae_sedis_nov_ERR1022334.RAST.CDS.941 | -
NTD2: 5-Nucleotidase (UMP) | Water + UMP -> hydrogenphosphate + Uridine | cytosol | 3.1.3.5 | Clostridiales_incertae_sedis_nov_ERR1022334.RAST.CDS.2040 or Clostridiales_incertae_sedis_nov_ERR1022334.RAST.CDS.1579 or Clostridiales_incertae_sedis_nov_ERR1022334.RAST.CDS.710 | -
PYNP2r: Pyrimidine-Nucleoside Phosphorylase (Uracil) | hydrogenphosphate + Uridine <-> alpha-D-Ribose 1-phosphate + uracil | cytosol | 2.4.2.2, 2.4.2.3 | Clostridiales_incertae_sedis_nov_ERR1022334.RAST.CDS.2098 | -
PYNP1: pyrimidine-nucleoside phosphorylase (cytosine) | cytosine + alpha-D-Ribose 1-phosphate -> Cytidine + hydrogenphosphate | cytosol | 2.4.2.2 | Clostridiales_incertae_sedis_nov_ERR1022334.RAST.CDS.2098 | -
CYTD: Cytidine Deaminase | Cytidine + Water + proton -> Ammonium + Uridine | cytosol | 3.5.4.5 | Clostridiales_incertae_sedis_nov_ERR1022334.RAST.CDS.1806 | -
NTD3: 5-Nucleotidase (dCMP) | dCMP + Water -> Deoxycytidine + hydrogenphosphate | cytosol | 3.1.3.5, 3.1.3.89 | Clostridiales_incertae_sedis_nov_ERR1022334.RAST.CDS.1579 or Clostridiales_incertae_sedis_nov_ERR1022334.RAST.CDS.710 or Clostridiales_incertae_sedis_nov_ERR1022334.RAST.CDS.2040 | -
DCYTD: Deoxycytidine Deaminase | Deoxycytidine + Water + proton -> Deoxyuridine + Ammonium | cytosol | 3.5.4.5 | Clostridiales_incertae_sedis_nov_ERR1022334.RAST.CDS.1806 | -
NTD4: 5-Nucleotidase (CMP) | CMP + Water -> Cytidine + hydrogenphosphate | cytosol | 3.1.3.5, 3.1.3.91 | Clostridiales_incertae_sedis_nov_ERR1022334.RAST.CDS.2040 or Clostridiales_incertae_sedis_nov_ERR1022334.RAST.CDS.1579 or Clostridiales_incertae_sedis_nov_ERR1022334.RAST.CDS.710 | -
NTD5: 5-Nucleotidase (dTMP) | dTMP + Water -> hydrogenphosphate + Thymidine | cytosol | 3.1.3.35, 3.1.3.5, 3.1.3.89 | Clostridiales_incertae_sedis_nov_ERR1022334.RAST.CDS.710 or Clostridiales_incertae_sedis_nov_ERR1022334.RAST.CDS.1579 or Clostridiales_incertae_sedis_nov_ERR1022334.RAST.CDS.2040 | -
TMDPP: Thymidine Phosphorylase | hydrogenphosphate + Thymidine <-> 2-Deoxy-D-ribose 1-phosphate + Thymine | cytosol | 2.4.2.2, 2.4.2.4 | Clostridiales_incertae_sedis_nov_ERR1022334.RAST.CDS.2098 | -
UPPN: B-Ureidopropionase | N-carbamoyl-beta-alaninate + Water + 2 proton -> beta-alanine + Carbon dioxide + Ammonium | cytosol | 3.5.1.6 | Clostridiales_incertae_sedis_nov_ERR1022334.RAST.CDS.2473 | -